MapMan bin: Protein biosynthesis > organelle machinery > mitochondrial ribosome > small ribosomal subunit proteome
Species: Allium sativum
Database: MapMan bin assignment (PLAZA 5.0)
Identifier: 17.7.1.2
Parent bin: Protein biosynthesis > organelle machinery > mitochondrial ribosome
Child terms with annotated genes: Protein biosynthesis > organelle machinery > mitochondrial ribosome > small ribosomal subunit proteome > component mtRPS12 (4); Protein biosynthesis > organelle machinery > mitochondrial ribosome > small ribosomal subunit proteome > component mtRPS13 or psRPS13 (3); Protein biosynthesis > organelle machinery > mitochondrial ribosome > small ribosomal subunit proteome > component mtRPS14 (2); Protein biosynthesis > organelle machinery > mitochondrial ribosome > small ribosomal subunit proteome > component mtRPS15 (1); Protein biosynthesis > organelle machinery > mitochondrial ribosome > small ribosomal subunit proteome > component mtRPS16 (1); Protein biosynthesis > organelle machinery > mitochondrial ribosome > small ribosomal subunit proteome > component mtRPS17 (2); Protein biosynthesis > organelle machinery > mitochondrial ribosome > small ribosomal subunit proteome > component mtRPS18 (1); Protein biosynthesis > organelle machinery > mitochondrial ribosome > small ribosomal subunit proteome > component mtRPS19 (1); Protein biosynthesis > organelle machinery > mitochondrial ribosome > small ribosomal subunit proteome > component mtRPS21 or psRPS21 (5); Protein biosynthesis > organelle machinery > mitochondrial ribosome > small ribosomal subunit proteome > component mtRPS4 (1); Protein biosynthesis > organelle machinery > mitochondrial ribosome > small ribosomal subunit proteome > component mtRPS5 (1); Protein biosynthesis > organelle machinery > mitochondrial ribosome > small ribosomal subunit proteome > component mtRPS6 (7); Protein biosynthesis > organelle machinery > mitochondrial ribosome > small ribosomal subunit proteome > component mtRPS9 (2); Protein biosynthesis > organelle machinery > mitochondrial ribosome > small ribosomal subunit proteome > component mtRPS10 (2); Protein biosynthesis > organelle machinery > mitochondrial ribosome > small ribosomal subunit proteome > component mtRPS11 (2)

Protein biosynthesis > organelle machinery > mitochondrial ribosome > small ribosomal subunit proteome > component mtRPS12 (4):
- Asa8G01658
- Asa8G00258
- Asa1G04884
- Asa0G02715

Protein biosynthesis > organelle machinery > mitochondrial ribosome > small ribosomal subunit proteome > component mtRPS13 or psRPS13 (3):
- Asa1G04257
- Asa6G05454
- Asa6G05461

Protein biosynthesis > organelle machinery > mitochondrial ribosome > small ribosomal subunit proteome > component mtRPS14 (2):
Asa0G03902 Asa0G05227

Protein biosynthesis > organelle machinery > mitochondrial ribosome > small ribosomal subunit proteome > component mtRPS15 (1):
- Asa4G03664

Protein biosynthesis > organelle machinery > mitochondrial ribosome > small ribosomal subunit proteome > component mtRPS16 (1):
- Asa5G04750

Protein biosynthesis > organelle machinery > mitochondrial ribosome > small ribosomal subunit proteome > component mtRPS17 (2):
- Asa1G01338
- Asa8G01572

Protein biosynthesis > organelle machinery > mitochondrial ribosome > small ribosomal subunit proteome > component mtRPS18 (1):
Asa1G02851

Protein biosynthesis > organelle machinery > mitochondrial ribosome > small ribosomal subunit proteome > component mtRPS19 (1):
Asa5G05581

Protein biosynthesis > organelle machinery > mitochondrial ribosome > small ribosomal subunit proteome > component mtRPS21 or psRPS21 (5):
Asa0G05072, Asa1G04088, Asa4G04241, Asa5G04856, Asa6G05517

Protein biosynthesis > organelle machinery > mitochondrial ribosome > small ribosomal subunit proteome > component mtRPS4 (1):
Asa1G03249

Protein biosynthesis > organelle machinery > mitochondrial ribosome > small ribosomal subunit proteome > component mtRPS5 (1):
- Asa4G00601

Protein biosynthesis > organelle machinery > mitochondrial ribosome > small ribosomal subunit proteome > component mtRPS6 (7):
Asa1G01069 Asa1G04285 Asa2G00543 Asa4G04863 Asa5G03588 Asa7G00254 Asa8G05758

Protein biosynthesis > organelle machinery > mitochondrial ribosome > small ribosomal subunit proteome > component mtRPS9 (2):
- Asa2G01076
- Asa2G00791

Protein biosynthesis > organelle machinery > mitochondrial ribosome > small ribosomal subunit proteome > component mtRPS10 (2):
- Asa3G00822
- Asa3G00821

Protein biosynthesis > organelle machinery > mitochondrial ribosome > small ribosomal subunit proteome > component mtRPS11 (2):
- Asa4G03594
- Asa7G04314
